One subsystem of AGORA2 Coprobacillus cateniformis D6, a genome-scale metabolic model of Coprobacillus cateniformis D6, version 2.01: 4 reactions and 4 genes.

1. (5-Glutamyl)-peptide:amino-acid 5-glutamyltransferase, EC 2.3.2.2
   L-3-Cyanoalanine + L-glutamate + H+ ⇌ gamma-Glutamyl-beta-cyanoalanine + H2O  (cytosol)
   Genes: ggt

2. (5-Glutamyl)-peptide:amino-acid 5-glutamyltransferase, EC 2.3.2.2
   L-3-Cyanoalanine + L-glutamate + 2 H+ → gamma-Glutamyl-3-aminopropiononitrile + CO2 + H2O  (cytosol)
   Genes: ggt

3. Alanyl Aminopeptidase (Cys-Gly), EC 3.4.11.1, 3.4.11.2, 3.4.11.23, 3.4.13.-, 3.4.13.18
   L-cysteinylglycine + H2O → L-cysteine + Glycine  (cytosol)
   Genes: map or HMPREF0273_RS0110195 or HMPREF0273_RS0100375

4. Gamma-glutamyltransferase, EC 2.3.2.2
   L-cysteinylglycine + L-glutamate → Reduced glutathione + H2O  (cytosol)
   Genes: ggt

Subsystem: Glutathione metabolism